Glycerophospholipid metabolism in Lactobacillus pasteurii DSM 23907 CRBIP 24 76 type strain CRBIP 24 76
Subsystem of EMBL GEMs Lactobacillus pasteurii DSM 23907 CRBIP 24 76 type strain CRBIP 24 76, a genome-scale metabolic model of Lactobacillus pasteurii DSM 23907 CRBIP 24 76 type strain CRBIP 24 76. It holds 29 reactions and 5 genes.
The model file names no subsystems; reactions are grouped by the subsystem or pathway that their identifiers have in BiGG, VMH, KEGG or MetaCyc, so a group may be only a fragment of its pathway.

1. 2-acyl-glycerophospho-ethanolamine acyltransferase (n-C12:0) (2AGPEAT120)
   2-Acyl-sn-glycero-3-phosphoethanolamine (n-C12:0) + ATP + Dodecanoate (n-C12:0) → AMP + Phosphatidylethanolamine (didodecanoyl, n-C12:0) + Diphosphate  (cytosol)

2. 2-acyl-glycerophospho-ethanolamine acyltransferase (n-C14:0) (2AGPEAT140)
   2-Acyl-sn-glycero-3-phosphoethanolamine (n-C14:0) + ATP + Tetradecanoate (n-C14:0) → AMP + Phosphatidylethanolamine (ditetradecanoyl, n-C14:0) + Diphosphate  (cytosol)

3. 2-acyl-glycerophospho-ethanolamine acyltransferase (n-C14:1) (2AGPEAT141)
   2-Acyl-sn-glycero-3-phosphoethanolamine (n-C14:1) + ATP + Tetradecenoate (n-C14:1) → AMP + Phosphatidylethanolamine (ditetradec-7-enoyl, n-C14:1) + Diphosphate  (cytosol)

4. 2-acyl-glycerophospho-ethanolamine acyltransferase (n-C16:1) (2AGPEAT161)
   2-Acyl-sn-glycero-3-phosphoethanolamine (n-C16:1) + ATP + Hexadecenoate (n-C16:1) → AMP + Phosphatidylethanolamine (dihexadec-9enoyl, n-C16:1) + Diphosphate  (cytosol)

5. 2-acyl-glycerophospho-glycerol acyltransferase (n-C14:1) (2AGPGAT141)
   2-Acyl-sn-glycero-3-phosphoglycerol (n-C14:1) + ATP + Tetradecenoate (n-C14:1) → AMP + Phosphatidylglycerol (ditetradec-7-enoyl, n-C14:1) + Diphosphate  (cytosol)

6. Lysophospholipase L2 (2-acylglycerophosphoethanolamine, n-C18:0) (LPLIPAL2E180), EC 3.1.1.5
   2-Acyl-sn-glycero-3-phosphoethanolamine (n-C18:0) + H2O → Sn-Glycero-3-phosphoethanolamine + H+ + Octadecanoate (n-C18:0)  (cytosol)

7. Glycerophosphodiester phosphodiesterase (Glycerophosphoethanolamine) (GPDDA2), EC 3.1.4.46
   Sn-Glycero-3-phosphoethanolamine + H2O → Ethanolamine + Glycerol 3-phosphate + H+  (cytosol)
   Genes: WP_009559232.1

8. Glycerol-3-phosphate acyltransferase (C16:0) (G3PAT160), EC 2.3.1.15
   Glycerol 3-phosphate + Palmitoyl-ACP (n-C16:0ACP) → 1-hexadecanoyl-sn-glycerol 3-phosphate + Acyl carrier protein  (cytosol)
   Genes: WP_009560103.1 or WP_009560284.1

9. 1-hexadecanoyl-sn-glycerol 3-phosphate O-acyltransferase (n-C16:0) (AGPAT160), EC 2.3.1.51
   1-hexadecanoyl-sn-glycerol 3-phosphate + Palmitoyl-ACP (n-C16:0ACP) → Acyl carrier protein + 1,2-dihexadecanoyl-sn-glycerol 3-phosphate  (cytosol)

10. CDP-diacylglycerol synthetase (n-C16:0) (DASYN160), EC 2.7.7.41
   CTP + H+ + 1,2-dihexadecanoyl-sn-glycerol 3-phosphate → CDP-1,2-dihexadecanoylglycerol + Diphosphate  (cytosol)
   Genes: WP_009559801.1

11. Phosphatidylglycerol synthase (n-C16:0) (PGSA160), EC 2.7.8.5
   CDP-1,2-dihexadecanoylglycerol + Glycerol 3-phosphate → CMP + H+ + Phosphatidylglycerophosphate (dihexadecanoyl, n-C16:0)  (cytosol)

12. Glycerol-3-phosphate acyltransferase (C18:0) (G3PAT180), EC 2.3.1.15
   Glycerol 3-phosphate + Octadecanoyl-ACP (n-C18:0ACP) → 1-octadecanoyl-sn-glycerol 3-phosphate + Acyl carrier protein  (cytosol)
   Genes: WP_009560103.1 or WP_009560284.1

13. 1-octadecanoyl-sn-glycerol 3-phosphate O-acyltransferase (n-C18:0) (AGPAT180), EC 2.3.1.51
   1-octadecanoyl-sn-glycerol 3-phosphate + Octadecanoyl-ACP (n-C18:0ACP) → Acyl carrier protein + 1,2-dioctadecanoyl-sn-glycerol 3-phosphate  (cytosol)

14. CDP-diacylglycerol synthetase (n-C18:0) (DASYN180), EC 2.7.7.41
   CTP + H+ + 1,2-dioctadecanoyl-sn-glycerol 3-phosphate → CDP-1,2-dioctadecanoylglycerol + Diphosphate  (cytosol)
   Genes: WP_009559801.1

15. Phosphatidylserine syntase (n-C18:0) (PSSA180), EC 2.7.8.8
   CDP-1,2-dioctadecanoylglycerol + L-Serine → CMP + H+ + Phosphatidylserine (dioctadecanoyl, n-C18:0)  (cytosol)

16. Phosphatidylserine decarboxylase (n-C18:0) (PSD180), EC 4.1.1.65
   H+ + Phosphatidylserine (dioctadecanoyl, n-C18:0) → CO2 + Phosphatidylethanolamine (dioctadecanoyl, n-C18:0)  (cytosol)

17. Glycerol-3-phosphate dehydrogenase (NAD) (G3PD1), EC 1.1.1.94
   Glycerol 3-phosphate + NAD+ ⇌ Dihydroxyacetone phosphate + H+ + NADH  (cytosol)
   Genes: WP_009560477.1

18. Lysophospholipase L2 (2-acylglycerophosphoglycerol, n-C16:0) (LPLIPAL2G160)
   2-Acyl-sn-glycero-3-phosphoglycerol (n-C16:0) + H2O → Glycerophosphoglycerol + H+ + Hexadecanoate (n-C16:0)  (cytosol)

19. Glycerophosphodiester phosphodiesterase (Glycerophosphoglycerol) (GPDDA4), EC 3.1.4.46
   Glycerophosphoglycerol + H2O → Glycerol + Glycerol 3-phosphate + H+  (cytosol)
   Genes: WP_009559232.1

20. 2-acyl-glycerophospho-ethanolamine acyltransferase (n-C16:0) (2AGPEAT160), EC 2.3.1.40
   2-Acyl-sn-glycero-3-phosphoethanolamine (n-C16:0) + ATP + Hexadecanoate (n-C16:0) → AMP + Phosphatidylethanolamine (dihexadecanoyl, n-C16:0) + Diphosphate  (cytosol)

21. Phosphatidylglycerol phosphate phosphatase (periplasm, n-C16:0) (PGPP160pp), EC 3.1.3.27
   H2O + Phosphatidylglycerophosphate (dihexadecanoyl, n-C16:0) → Phosphatidylglycerol (dihexadecanoyl, n-C16:0) + Phosphate  (periplasm)

22. Phospholipase A1 (phosphatidylglycerol, n-C16:0) (periplasm) (PLIPA1G160pp)
   H2O + Phosphatidylglycerol (dihexadecanoyl, n-C16:0) → 2-Acyl-sn-glycero-3-phosphoglycerol (n-C16:0) + H+ + Hexadecanoate (n-C16:0)  (periplasm)

23. Phospholipase A1 (phosphatidylethanolamine, n-C12:0) (periplasm) (PLIPA1E120pp)
   H2O + Phosphatidylethanolamine (didodecanoyl, n-C12:0) → 2-Acyl-sn-glycero-3-phosphoethanolamine (n-C12:0) + Dodecanoate (n-C12:0) + H+  (periplasm)

24. Phospholipase A1 (phosphatidylethanolamine, n-C14:0) (periplasm) (PLIPA1E140pp)
   H2O + Phosphatidylethanolamine (ditetradecanoyl, n-C14:0) → 2-Acyl-sn-glycero-3-phosphoethanolamine (n-C14:0) + H+ + Tetradecanoate (n-C14:0)  (periplasm)

25. Phospholipase A1 (phosphatidylethanolamine, n-C14:1) (periplasm) (PLIPA1E141pp)
   H2O + Phosphatidylethanolamine (ditetradec-7-enoyl, n-C14:1) → 2-Acyl-sn-glycero-3-phosphoethanolamine (n-C14:1) + H+ + Tetradecenoate (n-C14:1)  (periplasm)

26. Phospholipase A1 (phosphatidylethanolamine, n-C16:0) (periplasm) (PLIPA1E160pp), EC 3.1.1.32
   H2O + Phosphatidylethanolamine (dihexadecanoyl, n-C16:0) → 2-Acyl-sn-glycero-3-phosphoethanolamine (n-C16:0) + H+ + Hexadecanoate (n-C16:0)  (periplasm)

27. Phospholipase A1 (phosphatidylethanolamine, n-C16:1) (periplasm) (PLIPA1E161pp)
   H2O + Phosphatidylethanolamine (dihexadec-9enoyl, n-C16:1) → 2-Acyl-sn-glycero-3-phosphoethanolamine (n-C16:1) + H+ + Hexadecenoate (n-C16:1)  (periplasm)

28. Phospholipase A1 (phosphatidylethanolamine, n-C18:0) (periplasm) (PLIPA1E180pp), EC 3.1.1.32
   H2O + Phosphatidylethanolamine (dioctadecanoyl, n-C18:0) → 2-Acyl-sn-glycero-3-phosphoethanolamine (n-C18:0) + H+ + Octadecanoate (n-C18:0)  (periplasm)

29. Phospholipase A1 (phosphatidylglycerol, n-C14:1) (periplasm) (PLIPA1G141pp)
   H2O + Phosphatidylglycerol (ditetradec-7-enoyl, n-C14:1) → 2-Acyl-sn-glycero-3-phosphoglycerol (n-C14:1) + H+ + Tetradecenoate (n-C14:1)  (periplasm)